# RNA polymerase - Purpureocillium lilacinum
KEGG pathway plj03020
Organism: Purpureocillium lilacinum (Eukaryotes > Fungi > Ascomycetes > Sordariomycetes)
The steps and any description are KEGG's general ones. This genome's genes are matched to them by orthology.
Class: Genetic Information Processing > Transcription

Genes
- PLICBS_003896 (28892974): DNA-dependent RNA polymerase II [K03010; EC 2.7.7.6]
- PLICBS_004524 (28891181): DNA-directed RNA polymerase II subunit rpb1 [K03006; EC 2.7.7.6]
- PLICBS_008244 (28889303): 45 kDa subunit of RNA polymerase II [K03011]
- PLICBS_009419 (28890082): DNA-directed RNA polymerase II core subunit [K03008]
- PLICBS_007179 (28885643): RNA polymerase B [K03012]
- PLICBS_007078 (28885524): DNA-directed RNA polymerase II subunit [K03015]
- PLICBS_003200 (28887986): uncharacterized protein [K03017]
- PLICBS_008335 (28889198): DNA-directed RNA polymerase III core subunit ret1 [K03021; EC 2.7.7.6]
- PLICBS_010237 (28891718): uncharacterized protein [K03018; EC 2.7.7.6]
- PLICBS_002829 (28887588): RNA polymerase subunit AC19 [K03020]
- PLICBS_002607 (28887348): DNA-directed RNA polymerase core subunit rpc40 [K03027]
- PLICBS_008321 (28889217): RNA polymerase III subunit C82 [K03023]
- PLICBS_003830 (28888661): uncharacterized protein [K14721]
- PLICBS_004315 (28892008): 34-kDa subunit of RNA polymerase III (C) [K03025]
- PLICBS_004699 (28890979): uncharacterized protein [K03024]
- PLICBS_000531 (28883506): DNA-directed RNA polymerase III subunit rpc25 [K03022]
- PLICBS_009298 (28888877): uncharacterized protein [K25304]
- PLICBS_001621 (28882343): RNA polymerase III C11 subunit [K03019]
- PLICBS_000502 (28883538): DNA-directed RNA polymerase I subunit RPA2 [K03002; EC 2.7.7.6]
- PLICBS_002314 (28887007): uncharacterized protein [K02999; EC 2.7.7.6]
- PLICBS_001877 (28886530): uncharacterized protein [K03004]
- PLICBS_000591 (28883436): DNA-directed RNA polymerase I subunit rpa49 [K03005]
- PLICBS_000774 (28883238): DNA-directed RNA polymerases II 24 kDa polypeptide (RNA polymerase II subunit 5) [K03013]
- PLICBS_003123 (28887908): DNA-directed RNA polymerases I II and III subunit RPABC2 [K03014]
- PLICBS_004658 (28891022): DNA-directed RNA polymerases I, II, and III subunit RPABC3 [K03016]
- PLICBS_004495 (28891209): DNA-directed RNA Polymerase II subunit L [K03007]
